Adenosylcobalamin biosynthesis in Herbihabitans rhizosphaerae

Class: Cofactor biosynthesis. Proteins placed by automatic annotation (unreviewed entries).

Sub-pathway: cob(II)yrinate a,c-diamide from precorrin-2 (aerobic route)
Step 9 of 10: hydrogenobyrinic acid a,c-diamide synthase (glutamine-hydrolyzing) (EC 6.3.5.9). Genes: cobB (EV193_102379, A0A4Q7L3R9)
  hydrogenobyrinate + 2 L-glutamine + 2 ATP + 2 H2O = hydrogenobyrinate a,c-diamide + 2 L-glutamate + 2 ADP + 2 phosphate + 2 H(+) [RHEA:12544]

Sub-pathway: cob(II)yrinate a,c-diamide from sirohydrochlorin (anaerobic route)
Step 6 of 10: cobalt-precorrin-5B (C(1))-methyltransferase (EC 2.1.1.195). Genes: cbiD (EV193_102384, A0A4Q7L2H0)
  Co-precorrin-5B + S-adenosyl-L-methionine = Co-precorrin-6A + S-adenosyl-L-homocysteine [RHEA:26285]

Sub-pathway: adenosylcobalamin from cob(II)yrinate a,c-diamide
Step 2 of 7: corrinoid adenosyltransferase (EC 2.5.1.17). Genes: EV193_11264 (A0A4Q7KEQ5)
  2 cob(II)alamin + reduced [electron-transfer flavoprotein] + 2 ATP = 2 adenosylcob(III)alamin + 2 triphosphate + oxidized [electron-transfer flavoprotein] + 3 H(+) [RHEA:28671]
  2 cob(II)yrinate a,c diamide + reduced [electron-transfer flavoprotein] + 2 ATP = 2 adenosylcob(III)yrinate a,c-diamide + 2 triphosphate + oxidized [electron-transfer flavoprotein] + 3 H(+) [RHEA:11528]
Step 5 of 7: adenosylcobinamide-phosphate guanylyltransferase (EC 2.7.7.62); adenosylcobinamide kinase (EC 2.7.1.156). Genes: EV193_10477 (A0A4Q7KR33)
  adenosylcob(III)inamide phosphate + GTP + H(+) = adenosylcob(III)inamide-GDP + diphosphate [RHEA:22712]
  adenosylcob(III)inamide + ATP = adenosylcob(III)inamide phosphate + ADP + H(+) [RHEA:15769]
  adenosylcob(III)inamide + GTP = adenosylcob(III)inamide phosphate + GDP + H(+) [RHEA:15765]
Step 7 of 7: adenosylcobinamide-GDP ribazoletransferase (EC 2.7.8.26). Genes: cobS (EV193_10475, A0A4Q7KQW4)
  alpha-ribazole 5'-phosphate + adenosylcob(III)inamide-GDP = adenosylcob(III)alamin 5'-phosphate + GMP + H(+) [RHEA:23560]
  alpha-ribazole + adenosylcob(III)inamide-GDP = adenosylcob(III)alamin + GMP + H(+) [RHEA:16049]

Not placed at a step:
Other members. Genes: cobQ (EV193_10869, A0A4Q7KIG8), EV193_102388 (A0A4Q7L1L6), EV193_102383 (A0A4Q7L2M6), EV193_102385 (A0A4Q7L2R2), EV193_102389 (A0A4Q7L3S5), EV193_102382 (A0A4V2EU56), cobD (EV193_10148, A0A4V2EUD3)
